Organism: Caenorhabditis elegans

## Function
Dopamine transporter. Terminates the action of dopamine by its high affinity sodium-dependent reuptake into presynaptic terminals.

## Transport
Imino acids: Extracellular Space => Cytosol; Sodium: Extracellular Space => Cytosol; Chloride ion: Extracellular Space => Cytosol; transporter in Cell Membrane

Enzyme or complex: Sodium- and chloride-dependent transporter XTRP3 (Sodium-dependent dopamine transporter, dat-1, UniProt Q9XTK0)